# Amino acid metabolism > degradation > aromatic amino acid > tyrosine

Organism: Elaeis guineensis
Source: MapMan bin assignment (PLAZA 5.0)

Amino acid metabolism > degradation > aromatic amino acid > tyrosine > tyrosine aminotransferase (TAT) (3):
p5.00_sc00010_p0178, p5.00_sc00001_p0507, p5.00_sc00010_p0179

Amino acid metabolism > degradation > aromatic amino acid > tyrosine > homogentisate dioxygenase (2):
- p5.00_sc00001_p0545
- p5.00_sc00213_p0025

Amino acid metabolism > degradation > aromatic amino acid > tyrosine > maleylacetoacetate isomerase (1):
- p5.00_sc00006_p0199

Amino acid metabolism > degradation > aromatic amino acid > tyrosine > fumarylacetoacetate hydrolase (FAH) (1):
- p5.00_sc00096_p0075

Identifier: 4.2.8.4
Parent bin: Amino acid metabolism > degradation > aromatic amino acid
Child terms with annotated genes: Amino acid metabolism > degradation > aromatic amino acid > tyrosine > tyrosine aminotransferase (TAT) (3); Amino acid metabolism > degradation > aromatic amino acid > tyrosine > homogentisate dioxygenase (2); Amino acid metabolism > degradation > aromatic amino acid > tyrosine > maleylacetoacetate isomerase (1); Amino acid metabolism > degradation > aromatic amino acid > tyrosine > fumarylacetoacetate hydrolase (FAH) (1)
